External stimuli response > virus > virus infection > susceptibility factor (EXA1)
Brassica rapa, MapMan bin assignment (PLAZA 5.0)

Identifier: 26.11.3.1
Parent bin: External stimuli response > virus > virus infection

Genes assigned to this bin (1):
- BraA09t37625Z
